A KEGG organism pathway
Organism: Tribolium castaneum (red flour beetle) (Eukaryotes > Animals > Insects > Coleoptera)
Projected from a reference pathway through KEGG orthologs, so not all of it need apply to this organism.

Reaction sequence 1 (genes listed for only part of it)
(1) D-Glucose 1-phosphate => UDP-glucose. UTP + D-Glucose 1-phosphate <=> Diphosphate + UDP-glucose (R00289, EC 2.7.7.9). Catalysed by UTP--glucose-1-phosphate uridylyltransferase: UGP (660308).
(2) UDP-glucose => Amylose. UDP-glucose + Amylose <=> UDP + Amylose (R00292, EC 2.4.1.11). Catalysed by glycogen synthase: GlyS (662050); glycogenin: 656402.
(3) From the substrate of step 1: D-Glucose 1-phosphate => ADP-glucose. Reaction R00948. No gene is listed for this step.
(4) ADP-glucose => Amylose. Reaction R02421. No gene is listed for this step.
(5) Amylose <=> Starch (R02110, EC 2.4.1.18). Catalysed by 1,4-alpha-glucan branching enzyme: AGBE (657075).

Reaction sequence 2
(1) Starch => D-Glucose 1-phosphate. Starch + Orthophosphate <=> Amylose + D-Glucose 1-phosphate (R02111, EC 2.4.1.1). Catalysed by glycogen phosphorylase: Glyp (657406); glycogen debranching enzyme: 662526.
(2) D-Glucose 1-phosphate <=> D-Glucose 6-phosphate (R08639, EC 5.4.2.2). Catalysed by phosphoglucomutase: Pgm1 (654888).

Further reactions
- D-Glucose => D-Glucose 6-phosphate. ATP + D-Glucose <=> ADP + D-Glucose 6-phosphate (R00299, EC 2.7.1.1). Catalysed by hexokinase: 657694, 659227.
- alpha,alpha-Trehalose => D-Glucose. alpha,alpha-Trehalose + H2O <=> 2 D-Glucose (R00010, EC 3.2.1.28). Catalysed by alpha,alpha-trehalase: Treh (661356), 662746, 662806, 662782, 662717.
- D-Glucose 6-phosphate <=> D-Fructose 6-phosphate (R00771, EC 5.3.1.9). Catalysed by glucose-6-phosphate isomerase: Pgi (658808).
- UDP-glucose + D-Glucose 6-phosphate => alpha,alpha'-Trehalose 6-phosphate. UDP-glucose + alpha-D-Glucose 6-phosphate <=> UDP + alpha,alpha'-Trehalose 6-phosphate (R02737, EC 2.4.1.15). Catalysed by trehalose 6-phosphate synthase/phosphatase: Tps1 (659356).
- alpha,alpha'-Trehalose 6-phosphate => alpha,alpha-Trehalose. alpha,alpha'-Trehalose 6-phosphate + H2O <=> alpha,alpha-Trehalose + Orthophosphate (R02778, EC 3.1.3.12). Catalysed by trehalose 6-phosphate synthase/phosphatase: Tps1.
- Cellulose => Cellodextrin. Cellulose + H2O <=> Cellulose + Cellodextrin (R11307, EC 3.2.1.4). Catalysed by endoglucanase: 655607.
- Cellodextrin <=> Cellobiose (R11308, EC 3.2.1.4). Catalysed by endoglucanase: 655607.
- Starch <=> Dextrin + Maltose (R02112, EC 3.2.1.1). Catalysed by alpha-amylase: 103315140, 664385, 664022, 664395, 664392, 664389, 664041, 664009, 663954.
- Maltose => D-Glucose. Maltose + H2O <=> 2 D-Glucose (R00028, EC 3.2.1.20). Catalysed by alpha-glucosidase: 664111; lysosomal alpha-glucosidase: 658192, 657390.
- Maltodextrin => Maltose. Maltodextrin + H2O <=> Maltose (R11262, EC 3.2.1.1). Catalysed by alpha-amylase: 103315140, 664385, 664022, 664395, 664392, 664389, 664041, 664009, 663954.
- Sucrose => D-Glucose + D-Fructose. Sucrose + H2O <=> D-Fructose + D-Glucose (R00801, EC 3.2.1.20). Catalysed by alpha-glucosidase: 664111; lysosomal alpha-glucosidase: 658192, 657390.
- D-Fructose => D-Fructose 6-phosphate. ATP + D-Fructose <=> ADP + D-Fructose 6-phosphate (R00760, EC 2.7.1.1). Catalysed by hexokinase: 657694, 659227.

Other genes on the map
- Pgm2a (662835): phosphoglucomutase-2 [K15779; EC 5.4.2.2, 5.4.2.7]

This pathway is Starch and sucrose metabolism - Tribolium castaneum (red flour beetle).
KEGG pathway tca00500
Class: Metabolism > Carbohydrate metabolism

Modules complete in this genome
- Glycogen degradation, glycogen => glucose-6P (M00855)
- Glycogen biosynthesis, glucose-1P => glycogen/starch (M00854)
